Organism: Candidatus Dadabacteria bacterium, genome GCA_014075295.1 (Other_Bacteria); 14 of 15 orthologous groups of one pathway present.

- NuoB, NADH:ubiquinone oxidoreductase 20 kD subunit (chain B) or related Fe-S oxidoreductase (COG0377; EC 7.1.1.2): GKS04_04210 (QMU56352.1, 159 aa)
- NuoD, NADH:ubiquinone oxidoreductase 49 kD subunit (chain D) (COG0649; EC 7.1.1.2): GKS04_04200 (QMU56350.1, 402 aa)
- NuoK, NADH:ubiquinone oxidoreductase subunit 11 or 4L (chain K) (COG0713; EC 7.1.1.2): GKS04_04950 (QMU56476.1, 99 aa)
- NuoA, NADH:ubiquinone oxidoreductase subunit 3 (chain A) (COG0838; EC 7.1.1.2): GKS04_04215 (QMU56353.1, 118 aa)
- NuoJ, NADH:ubiquinone oxidoreductase subunit 6 (chain J) (COG0839; EC 7.1.1.2): GKS04_04955 (QMU56477.1, 166 aa)
- NuoC, NADH:ubiquinone oxidoreductase 27 kD subunit (chain C) (COG0852; EC 7.1.1.2): GKS04_04205 (QMU56351.1, 169 aa)
- NuoH, NADH:ubiquinone oxidoreductase subunit 1 (chain H) (COG1005; EC 7.1.1.2): GKS04_03035 (QMU56147.1, 352 aa)
- NuoN, NADH:ubiquinone oxidoreductase subunit 2 (chain N) (COG1007; EC 7.1.1.2): GKS04_04190 (QMU56348.1, 493 aa)
- NuoM, NADH:ubiquinone oxidoreductase subunit 4 (chain M) (COG1008; EC 7.1.1.2): GKS04_03715 (QMU56268.1, 519 aa)
- NuoL, Membrane H+-translocase/NADH:ubiquinone oxidoreductase subunit 5 (chain L)/Multisubunit Na+/H+ antiporter, MnhA subunit (COG1009; EC 7.1.1.2): GKS04_04945 (QMU56475.1, 643 aa)
- NuoG, NADH dehydrogenase/NADH:ubiquinone oxidoreductase 75 kD subunit (chain G) (COG1034; EC 7.1.1.2): GKS04_03030 (QMU56146.1, 534 aa)
- NuoI, Formate hydrogenlyase subunit 6/NADH:ubiquinone oxidoreductase 23 kD subunit (chain I) (COG1143; EC 7.1.1.2): GKS04_01260 (QMU55819.1, 208 aa)
- NuoF, NADH:ubiquinone oxidoreductase, NADH-binding 51 kD subunit (chain F) (COG1894; EC 7.1.1.2): GKS04_00240 (QMU55629.1, 428 aa)
- NuoE, NADH:ubiquinone oxidoreductase 24 kD subunit (chain E) (COG1905; EC 7.1.1.2): GKS04_01340 (QMU55834.1, 157 aa)
Not found in this genome: NDUFA12 (COG3761)

Pathway or system: NADH dehydrogenase.
